ADAMTS6: predicted functional interactions
Reactome functional interaction network. Organism: Homo sapiens.

ADAMTS6 has a predicted functional interaction (classifier score) with ADAMTS10 (0.89), ADAMTS12 (0.92).